RNA biosynthesis > transcriptional regulation > GRF-GIF transcription factor complex > cofactor component GIF
Solanum lycopersicum, MapMan bin assignment (MapMan store resource 539)

Identifier: 15.5.50.2
Parent bin: RNA biosynthesis > transcriptional regulation > GRF-GIF transcription factor complex

Genes assigned to this bin (4):
- LOC101246804 (GRF1-interacting factor 2-like)
- LOC101251372 (GRF1-interacting factor 1-like)
- LOC101267451 (GRF1-interacting factor 3)
- Solyc11g006230
